L-methionine biosynthesis via de novo pathway in Pan paniscus

Class: Amino-acid biosynthesis. Proteins placed by automatic annotation (unreviewed entries).

Sub-pathway: L-methionine from L-homocysteine (BhmT route)
Step 1 of 1: betaine--homocysteine S-methyltransferase (EC 2.1.1.5). Genes: ENSPPAG00000035095.1 (A0A2R9B4G2)
  L-homocysteine + glycine betaine = N,N-dimethylglycine + L-methionine [RHEA:22336]

Sub-pathway: L-methionine from L-homocysteine (MetH route)
Step 1 of 1: methionine synthase (EC 2.1.1.13). Genes: ENSPPAG00000001371.1 (A0A2R8ZAU2)
  (6S)-5-methyl-5,6,7,8-tetrahydrofolate + L-homocysteine = (6S)-5,6,7,8-tetrahydrofolate + L-methionine [RHEA:11172]

Not placed at a step:
Other members. Genes: ENSPPAG00000035095.1 (A0A2R9B2S6)
